Target: Stx7
Organism: Mus musculus (translated from human by orthology)
Identifier: Q8BH40

Regulation collected from pathway and interaction resources:
Foxp3 (Forkhead box protein P3) regulates transcription of Stx7 [HTRIdb; PMID 20554955]
Binding partners, no direction known: Lsmem2 [HINT, HuRI, IntAct; PMID 33961781, 32296183]; Napa [BioGRID, HINT, HPRD, SPIKE; PMID 9417091, 30833792, 33961781, 35271311, 16189514]; Nsf [HINT, SPIKE; PMID 20562859, 35271311]; Snap29 [HINT, HPRD, KEGG; PMID 33961781, 35271311, 9852078, 11423532]; Stx4 [HINT, HuRI, IntAct; PMID 33961781, 21516116, 25416956, 32296183]; Stx6 [HPRD, SPIKE; PMID 11278762, 16189514]; Stx8 [HINT, HPRD; PMID 33961781, 35271311, 12175335]; Tmprss2 [HuRI, IntAct; PMID 32296183]; Vamp8 [HINT, HPRD, IntAct; PMID 19557002, 33422265, 33961781, 35271311, 11278762]; Vps18 [HINT, HPRD, SPIKE; PMID 11382755, 14623309, 16189514]; Vti1b [BioGRID, HINT, HPRD; PMID 12114520, 33961781, 35271311, 12175335]